Organism: Actinocatenispora thailandica. Proteins placed by automatic annotation (unreviewed entries).

Member: purine-nucleoside phosphorylase (EC 2.4.2.1). Genes: Athai_08720 (A0A7R7DKH2)
  a purine D-ribonucleoside + phosphate = a purine nucleobase + alpha-D-ribose 1-phosphate [RHEA:19805]

Pathway: purine nucleoside salvage (purine metabolism) in Actinocatenispora thailandica.
